Organism: Rattus norvegicus (translated from human by orthology)
Evidence: text mining, prediction, high-throughput screens or automatic expansion of pathway diagrams; not curated as such by hand

Text-mined or predicted regulation:
1. Transcription factors without a cited paper, each regulates transcription of [this gene product]: A0A8I5ZMQ8, Egr1, Ets1 [PAZAR, DoRothEA confidence D]

Target: Npm3
Identifier: D3ZYK9